# Cytoskeleton in muscle cells - Gambusia affinis (western mosquitofish)
KEGG pathway gaf04820
Organism: Gambusia affinis (western mosquitofish) (Eukaryotes > Animals > Fishes > other Teleostei)
The steps and any description are KEGG's general ones. This genome's genes are matched to them by orthology.
Class: Cellular Processes > Cell motility

Genes
ampd1 (122831444): AMP deaminase 1 isoform X1 [K01490; EC 3.5.4.6]
122834629: AMP deaminase 2-like isoform X1 [K01490; EC 3.5.4.6]
ampd3b (122835690): AMP deaminase 3b isoform X1 [K01490; EC 3.5.4.6]
ampd2b (122838364): AMP deaminase 2 [K01490; EC 3.5.4.6]
ampd3a (122841854): AMP deaminase 3 [K01490; EC 3.5.4.6]
122827365: sodium/potassium-transporting ATPase subunit alpha-1 [K01539; EC 7.2.2.13]
122827368: sodium/potassium-transporting ATPase subunit alpha-1 [K01539; EC 7.2.2.13]
atp1a3b (122831080): sodium/potassium-transporting ATPase subunit alpha-3b isoform X1 [K01539; EC 7.2.2.13]
atp1a2a (122841814): sodium/potassium-transporting ATPase subunit alpha-2 [K01539; EC 7.2.2.13]
atp1a3a (122843578): sodium/potassium-transporting ATPase subunit alpha-3a [K01539; EC 7.2.2.13]
atp1b2a (122820615): sodium/potassium-transporting ATPase subunit beta [K01540]
atp1b1b (122827317): sodium/potassium-transporting ATPase subunit beta [K01540]
122832837: sodium/potassium-transporting ATPase subunit beta [K01540]
122837357: sodium/potassium-transporting ATPase subunit beta [K01540]
atp1b4 (122837489): sodium/potassium-transporting ATPase subunit beta [K01540]
atp1b1a (122838297): sodium/potassium-transporting ATPase subunit beta [K01540]
atp1b3a (122840576): sodium/potassium-transporting ATPase subunit beta [K01540]
atp1b2b (122844541): sodium/potassium-transporting ATPase subunit beta [K01540]
eno3 (122820897): beta-enolase [K01689; EC 4.2.1.11]
122830995: gamma-enolase-like [K01689; EC 4.2.1.11]
eno1b (122833747): enolase 1b, (alpha) [K01689; EC 4.2.1.11]
eno1a (122834225): enolase 1a, (alpha) isoform X1 [K01689; EC 4.2.1.11]
122843910: gamma-enolase [K01689; EC 4.2.1.11]
122822913: formin 2 [K02184]
fmn2a (122842121): formin 2 [K02184]
122825833: disheveled-associated activator of morphogenesis 1-like isoform X1 [K04512]
daam2 (122845623): disheveled-associated activator of morphogenesis 2 isoform X1 [K04512]
122846525: disheveled-associated activator of morphogenesis 1-like [K04512]
122823802: thrombospondin-2-like isoform X1 [K04659]
thbs4a (122826184): thrombospondin-4a isoform X1 [K04659]
thbs3a (122831143): thrombospondin-3a isoform X1 [K04659]
122838139: cartilage oligomeric matrix protein [K04659]
thbs2a (122842483): thrombospondin-2 isoform X1 [K04659]
thbs4b (122846820): thrombospondin-4-B isoform X1 [K04659]
dcn (122826166): decorin [K04660]
lama1 (122824365): laminin, alpha 1/2 [K05637]
lama2 (122824902): laminin, alpha 1/2 [K05637]
actb2 (122822212): actin, cytoplasmic 2 [K05692]
122828554: actin, cytoplasmic 1-like [K05692]
122828783: actin, cytoplasmic 1-like [K05692]
actb1 (122828983): actin, cytoplasmic 1 [K05692]
122823047: vinculin isoform X1 [K05700]
122842294: vinculin-like isoform X1 [K05700]
fn1a (122840309): fibronectin 1a [K05717]
itgb1a (122824141): integrin beta-1a isoform X1 [K05719]
myl1 (122839357): myosin light chain 1 [K05738]
diaph1 (122836632): diaphanous 1 [K05740]
diaph2 (122837092): diaphanous 2 [K05741]
122820063: diaphanous 3 [K05745]
122832148: troponin C, slow skeletal and cardiac muscles [K05865]
tnnc1a (122832990): troponin C, slow skeletal and cardiac muscles [K05865]
sptan1 (122846972): spectrin alpha, non-erythrocytic (fodrin) [K06114]
122828918: spectrin beta chain, non-erythrocytic 1-like isoform X1 [K06115]
122832862: spectrin beta chain, non-erythrocytic 4-like isoform X1 [K06115]
sptbn4a (122845395): spectrin beta chain, non-erythrocytic 4 isoform X1 [K06115]
col1a1a (122821247): collagen type I alpha [K06236]
col1a1b (122823113): collagen type I alpha [K06236]
col1a2 (122843269): collagen type I alpha [K06236]
col4a6 (122820723): collagen alpha-6(IV) chain isoform X1 [K06237]
col4a5 (122820724): collagen alpha-5(IV) chain isoform X1 [K06237]
col4a3 (122832761): collagen alpha-1(I) chain [K06237]
col4a4 (122832762): collagen alpha-4(IV) chain isoform X1 [K06237]
col4a2 (122839409): collagen alpha-2(IV) chain isoform X1 [K06237]
col4a1 (122839410): collagen alpha-1(IV) chain [K06237]
122840806: collagen alpha-1(I) chain-like isoform X1 [K06237]
122840807: collagen alpha-5(IV) chain-like [K06237]
col6a4a (122830771): collagen alpha-6(VI) chain isoform X1 [K06238]
122831325: collagen alpha-6(VI) chain-like isoform X1 [K06238]
122839299: collagen alpha-2(VI) chain-like isoform X1 [K06238]
col6a3 (122840284): collagen alpha-3(VI) chain [K06238]
col6a2 (122840742): collagen alpha-2(VI) chain [K06238]
col6a1 (122840743): collagen alpha-1(VI) chain [K06238]
agrn (122838021): agrin [K06254]
hspg2 (122833920): basement membrane-specific heparan sulfate proteoglycan core protein isoform X1 [K06255]
122825044: dystroglycan 1 [K06265]
dag1 (122834014): dystroglycan 1 [K06265]
tln2b (122835290): talin-2 isoform X1 [K06271]
tln2a (122844462): talin-2a isoform X1 [K06271]
tln1 (122847125): talin-1 [K06271]
122821001: zyxin [K06273]
zyx (122831025): zyxin [K06273]
itga2b (122822025): integrin alpha-IIb isoform X1 [K06476]
itga1 (122846833): integrin alpha-1 [K06480]
itga2.2 (122828673): integrin alpha-2 [K06481]
122821862: integrin alpha-3-like [K06482]
itga3b (122823726): integrin alpha-3b [K06482]
itga4 (122839631): integrin alpha-4 [K06483]
itga5 (122829270): integrin alpha-5 [K06484]
122834150: integrin alpha-5-like [K06484]
itga6a (122839676): integrin alpha-6 isoform X1 [K06485]
122841091: integrin alpha-6-like isoform X1 [K06485]
122841092: integrin alpha-6-like [K06485]
itgav (122839798): integrin alpha-V [K06487]
122821917: integrin beta-3-like [K06493]
122823267: integrin beta-3-like isoform X1 [K06493]
itgb4 (122822978): integrin beta-4 isoform X1 [K06525]
itga7 (122834540): integrin alpha-7 isoform X1 [K06583]
itga8 (122831485): integrin alpha 8 [K06584]
itga9 (122842889): integrin alpha 9 [K06585]
itga10 (122830962): integrin alpha 10 [K06586]
itga11a (122820246): integrin alpha 11 [K06587]
122835210: integrin alpha 11 [K06587]
itgb5 (122839492): integrin beta-5 [K06588]
itgb6 (122846681): integrin beta-6 [K06589]
itgb8 (122843508): integrin beta-8 [K06591]
fbn1 (122841434): fibrillin 1 [K06825]
nid2a (122827306): nidogen (entactin) [K06826]
nid1a (122842777): nidogen (entactin) [K06826]
122838359: desmoglein-2-like [K07597]
dsc2l (122841452): desmocollin 2 like [K07601]
122827080: intracellular protein transport protein USO1-like [K07606]
vimr2 (122837498): low molecular weight neuronal intermediate filament isoform X1 [K07606]
122841296: LOW QUALITY PROTEIN: vimentin-like [K07606]
desmb (122826953): desmin [K07610]
desma (122839716): desmin [K07610]
lmnb2 (122838368): lamin B [K07611]
lmnb1 (122846974): lamin B [K07611]
bgnb (122833852): biglycan [K08118]
col9a1a (122829193): collagen type IX alpha [K08131]
col9a3 (122829354): collagen type IX alpha [K08131]
122842365: collagen type IX alpha [K08131]
col9a2 (122843725): collagen type IX alpha [K08131]
122844094: collagen type IX alpha [K08131]
capn3b (122825756): calpain-3b isoform X1 [K08573; EC 3.4.22.54]
capn3a (122846114): calpain-3 isoform X1 [K08573; EC 3.4.22.54]
ank2b (122819996): ankyrin-2 [K09255]
ank2a (122828908): ankyrin-2 [K09255]
122830909: tropomyosin 3 [K09290]
tpm3 (122843962): tropomyosin 3 [K09290]
csrp2 (122826386): cysteine and glycine-rich protein 2 [K09377]
csrp1a (122828167): cysteine and glycine-rich protein 1a [K09377]
csrp1b (122833481): cysteine and glycine-rich protein 1b [K09377]
csrp3 (122840989): cysteine and glycine-rich protein 3 [K09377]
jupa (122829545): junction plakoglobin a [K10056]
myl2b (122828833): myosin, light chain 2b, regulatory, cardiac, slow isoform X1 [K10351]
myl2a (122834448): myosin regulatory light chain 2a [K10351]
122822008: myosin-11-like [K10352]
122822078: myosin-9-like isoform X1 [K10352]
122822120: myosin-10 isoform X1 [K10352]
myh11a (122829250): myosin-11a isoform X1 [K10352]
122830229: myosin-9-like [K10352]
122830232: myosin-10-like isoform X1 [K10352]
capza1b (122824426): F-actin-capping protein subunit alpha-1b [K10364]
122836078: F-actin-capping protein subunit alpha-2 [K10364]
capzb (122834609): F-actin-capping protein subunit beta isoform X1 [K10365]
dmd (122827384): dystrophin [K10366]
tmod1 (122829779): tropomodulin [K10370]
tmod4 (122830849): tropomodulin [K10370]
tmod2 (122841248): tropomodulin [K10370]
tnni1d (122826654): troponin I, slow skeletal muscle [K10371]
tnni1b (122833482): troponin I, slow skeletal muscle [K10371]
122835779: troponin I, slow skeletal muscle [K10371]
122835780: troponin I, slow skeletal muscle [K10371]
122835781: troponin I, slow skeletal muscle [K10371]
tnni4b.2 (122835783): troponin I, slow skeletal muscle [K10371]
tnni1a (122838276): troponin I, slow skeletal muscle [K10371]
tnnt1 (122821362): troponin T, slow skeletal muscle [K10372]
122823596: troponin T, slow skeletal muscle [K10372]
122822920: tropomyosin alpha-1 chain isoform X1 [K10373]
tpm1 (122835292): tropomyosin alpha-1 chain isoform X1 [K10373]
tpm2 (122846748): tropomyosin 2 [K10374]
tpm4a (122838506): tropomyosin 4 [K10375]
tpm4b (122840614): tropomyosin 4 [K10375]
122841228: desmoplakin-like isoform X1 [K10381]
122831770: plectin [K10388]
trim55b (122824618): tripartite motif-containing protein 55b [K10654]
trim101 (122833616): tripartite motif containing 101 [K10654]
122841602: E3 ubiquitin-protein ligase TRIM63-like isoform X1 [K10654]
trim63b (122840294): E3 ubiquitin-protein ligase TRIM63 [K10655; EC 2.3.2.27]
122836753: troponin C, skeletal muscle [K12042]
122836769: troponin C, skeletal muscle [K12042]
tnnc2.1 (122840389): troponin C, skeletal muscle [K12042]
tnnc2.2 (122840407): troponin C, skeletal muscle [K12042]
122836056: troponin I, fast skeletal muscle-like [K12043]
122836058: troponin I, fast skeletal muscle-like [K12043]
tnnt2c (122826307): troponin T, cardiac muscle [K12045]
tnnt2e (122826349): troponin T, cardiac muscle [K12045]
tnnt2a (122828078): troponin T, cardiac muscle [K12045]
tnnt2b (122833480): troponin T, cardiac muscle [K12045]
tnnt2d (122835776): troponin T, cardiac muscle [K12045]
actc1a (122824882): actin, alpha cardiac muscle 1a [K12314]
acta1b (122842308): actin alpha 1, skeletal muscle b [K12314]
122846001: actin, alpha cardiac muscle 1-like [K12314]
122846687: actin, alpha cardiac muscle-like [K12314]
mybpc1 (122826196): myosin-binding protein C, slow-type [K12557]
mybpc2a (122822600): myosin-binding protein C, fast-type [K12558]
mybpc2b (122823615): myosin-binding protein C, fast-type [K12558]
sgcd (122845380): delta-sarcoglycan [K12563]
sgcg (122832616): gamma-sarcoglycan [K12564]
sgca (122823114): alpha-sarcoglycan [K12565]
sgcb (122838465): beta-sarcoglycan [K12566]
ttn.2 (122839728): titin [K12567; EC 2.7.11.1]
ttn.1 (122840381): titin [K12567; EC 2.7.11.1]
mybpc3 (122822195): myosin-binding protein C, cardiac-type [K12568]
122826555: plakophilin 2 [K12642]
myl13 (122841307): myosin, light chain 13 [K12749]
122819664: myosin light chain 4-like [K12750]
myl7 (122828873): myosin regulatory light chain 7 [K12754]
myl9b (122833784): myosin regulatory light polypeptide 9b [K12755]
mylpfa (122821676): myosin light chain, phosphorylatable, fast skeletal muscle a [K12758]
mylpfb (122823549): myosin light chain, phosphorylatable, fast skeletal muscle b isoform X1 [K12758]
elna (122833173): elastin [K14211]
fhl1a (122837523): four and a half LIM domains protein 1 [K14365]
122844598: four and a half LIM domains protein 1 [K14365]
fhl2a (122840282): four and a half LIM domains protein 2 [K14380]
sdc3 (122843677): syndecan 3 [K16337]
122825768: syndecan 4 [K16338]
sdc4 (122833508): syndecan 4 [K16338]
thbs1b (122824890): thrombospondin-1 [K16857]
122846573: thrombospondin-1-like [K16857]
122826439: fibulin-1-like [K17307]
122829212: fibulin-2-like [K17307]
fbln2 (122834466): fibulin-2 isoform X1 [K17307]
fbln1 (122835706): fibulin-1 isoform X1 [K17307]
obscna (122838926): obscurin [K17531; EC 2.7.11.1]
obscnb (122841816): obscurin isoform X1 [K17531; EC 2.7.11.1]
122841480: myosin-7-like [K17751]
neb (122840428): nebulin isoform X1 [K18267]
syne1a (122825503): LOW QUALITY PROTEIN: nesprin-1 [K19326]
syne1b (122845846): nesprin-1 isoform X1 [K19326]
sun1b (122821811): SUN domain-containing protein 1 isoform X1 [K19347]
122823045: SUN domain-containing protein 2-like isoform X1 [K19347]
122830314: SUN domain-containing protein 2-like [K19347]
lbr (122824818): delta(14)-sterol reductase LBR isoform X1 [K19532; EC 1.3.1.70]
si:ch211-196i2.1 (122819201): collagen type V/XI/XXIV/XXVII, alpha [K19721]
col5a1 (122819443): collagen type V/XI/XXIV/XXVII, alpha [K19721]
col5a3a (122821557): collagen type V/XI/XXIV/XXVII, alpha [K19721]
col11a1a (122824234): collagen type V/XI/XXIV/XXVII, alpha [K19721]
122827475: collagen type V/XI/XXIV/XXVII, alpha [K19721]
col27a1b (122828461): collagen type V/XI/XXIV/XXVII, alpha [K19721]
122830069: collagen type V/XI/XXIV/XXVII, alpha [K19721]
si:dkey-21p1.3 (122838041): collagen type V/XI/XXIV/XXVII, alpha [K19721]
col24a1 (122838804): collagen type V/XI/XXIV/XXVII, alpha [K19721]
col5a2a (122839708): collagen type V/XI/XXIV/XXVII, alpha [K19721]
122840852: collagen type V/XI/XXIV/XXVII, alpha [K19721]
122844000: collagen type V/XI/XXIV/XXVII, alpha [K19721]
122844034: collagen type V/XI/XXIV/XXVII, alpha [K19721]
col27a1a (122846798): collagen type V/XI/XXIV/XXVII, alpha [K19721]
ldb3b (122823261): PDZ and LIM domain protein 5/6/7 [K19867]
pdlim5a (122827754): PDZ and LIM domain protein 5/6/7 [K19867]
pdlim7 (122837526): PDZ and LIM domain protein 5/6/7 [K19867]
122842796: PDZ and LIM domain protein 5/6/7 [K19867]
pdlim5b (122846968): PDZ and LIM domain protein 5/6/7 [K19867]
myot (122836575): palladin isoform X1 [K19875]
122821919: telethonin [K19879]
zmp:0000000930 (122831545): telethonin [K19879]
actn3b (122820134): alpha-actinin-3b [K21073]
actn2b (122842116): alpha-actinin-2b [K21073]
ankrd1a (122842812): ankyrin repeat domain-containing protein 1 isoform X1 [K21433]
syne3 (122846489): nesprin-3 isoform X1 [K21761]
mypn (122842257): myopalladin [K22028]
lmod2b (122826569): leiomodin [K22030]
lmod1b (122833972): leiomodin [K22030]
lmod3 (122834188): leiomodin [K22030]
sspn (122835537): sarcospan [K22194]
fbn3 (122838639): fibrillin 2/3 [K23342]
pdlim2 (122828046): PDZ and LIM domain protein 1/2/3/4 [K23353]
122829083: PDZ and LIM domain protein 1/2/3/4 [K23353]
pdlim1 (122842273): PDZ and LIM domain protein 1/2/3/4 [K23353]
pdlim4 (122844662): PDZ and LIM domain protein 1/2/3/4 [K23353]
sptbn2 (122845096): spectrin beta, non-erythrocytic 2 [K23932]
fmnl1a (122821464): formic-like protein [K23957]
fmnl1b (122823306): formic-like protein [K23957]
fmnl2b (122827043): formic-like protein [K23957]
fmnl3 (122828465): formic-like protein [K23957]
fmnl2a (122840355): formic-like protein [K23957]
snta1 (122833981): alpha-syntrophin [K24063]
sntb1 (122831192): beta-syntrophin [K24064]
sntb2 (122835651): beta-syntrophin [K24064]
122820050: synaptopodin-2 [K24066]
122834520: myosin heavy chain, fast skeletal muscle-like [K24220]
fhl3a (122831692): four and a half LIM domains protein 3 [K24414]
122822893: nebulin-related-anchoring protein [K24421]
mybpha (122827999): myosin-binding protein H [K24494]
mybphb (122833465): myosin-binding protein H [K24494]
myom1b (122824661): myomesin [K24495]
myom2a (122829197): myomesin [K24495]
myom3 (122831703): myomesin [K24495]
myom1a (122841380): myomesin [K24495]
myom2b (122842646): myomesin [K24495]
nebl (122824366): nebulette [K25865]
dtna (122841270): dystrobrevin alpha [K26998]
sgce (122843266): epsilon-sarcoglycan [K27061]
122820240: zeta-sarcoglycan-like [K27062]
122829795: zeta-sarcoglycan isoform X1 [K27062]
xirp2a (122827413): xin actin-binding repeat-containing protein [K27381]
xirp2b (122840059): xin actin-binding repeat-containing protein [K27381]
xirp1 (122841359): xin actin-binding repeat-containing protein [K27381]
ckmb (122832890): creatine kinase, muscle b [K27382; EC 2.7.3.2]
ckma (122844706): creatine kinase, muscle a [K27382; EC 2.7.3.2]
122834580: transmembrane protein 43 [K27488]
